UMP biosynthesis via de novo pathway in Salinibacter ruber DSM 13855

Class: Pyrimidine metabolism. Proteins placed by automatic annotation (unreviewed entries).

Sub-pathway: (S)-dihydroorotate from bicarbonate
Step 1 of 3: carbamoyl-phosphate synthase (glutamine-hydrolyzing) (EC 6.3.5.5); glutaminase (EC 3.5.1.2). Genes: carA (SRU_0959, Q2S3Z0)
  hydrogencarbonate + L-glutamine + 2 ATP + H2O = carbamoyl phosphate + L-glutamate + 2 ADP + phosphate + 2 H(+) [RHEA:18633]
  L-glutamine + H2O = L-glutamate + NH4(+) [RHEA:15889]
Step 3 of 3: dihydroorotase (EC 3.5.2.3). Genes: pyrC (SRU_2198, Q2S0H8)
  (S)-dihydroorotate + H2O = N-carbamoyl-L-aspartate + H(+) [RHEA:24296]

Sub-pathway: orotate from (S)-dihydroorotate (quinone route)
Step 1 of 1: dihydroorotate dehydrogenase (quinone) (EC 1.3.5.2). Genes: pyrD (SRU_2381, Q2S001)
  (S)-dihydroorotate + a quinone = orotate + a quinol [RHEA:30187]

Sub-pathway: UMP from orotate
Step 1 of 2: orotate phosphoribosyltransferase (EC 2.4.2.10). Genes: pyrE (SRU_1302, Q2S305)
  orotidine 5'-phosphate + diphosphate = orotate + 5-phospho-alpha-D-ribose 1-diphosphate [RHEA:10380]
Step 2 of 2: orotidine-5'-phosphate decarboxylase (EC 4.1.1.23). Genes: pyrF (SRU_1735, Q2S1S9)
  orotidine 5'-phosphate + H(+) = UMP + CO2 [RHEA:11596]
